A KEGG organism pathway
Organism: Azospirillum baldaniorum Sp245 (Prokaryotes > Bacteria > Alphaproteobacteria > Azospirillum)
Genes are placed on KEGG's reference pathway by orthology. The organism may not use every step.

Reactions:
  1D-myo-Inositol 3-phosphate => myo-Inositol. 1D-myo-Inositol 3-phosphate + H2O <=> myo-Inositol + Orthophosphate (R01187, EC 3.1.3.25). Catalysed by myo-inositol-1(or 4)-monophosphatase: suhB (AZOBR_150023).
  Inositol 1-phosphate => myo-Inositol. Inositol 1-phosphate + H2O <=> myo-Inositol + Orthophosphate (R01185, EC 3.1.3.25). Catalysed by myo-inositol-1(or 4)-monophosphatase: suhB.
  3-Oxopropanoate => Acetyl-CoA. 3-Oxopropanoate + CoA + NAD+ <=> Acetyl-CoA + CO2 + NADH + H+ (R00705, EC 1.2.1.18, 1.2.1.27). Catalysed by malonate-semialdehyde dehydrogenase (acetylating) / methylmalonate-semialdehyde dehydrogenase: AZOBR_p210063.
  3-Oxopropanoate => Acetyl-CoA. 3-Oxopropanoate + CoA + NADP+ <=> Acetyl-CoA + CO2 + NADPH + H+ (R00706, EC 1.2.1.18). Catalysed by malonate-semialdehyde dehydrogenase (acetylating) / methylmalonate-semialdehyde dehydrogenase: AZOBR_p210063.
  Glycerone phosphate => D-Glyceraldehyde 3-phosphate. D-Glyceraldehyde 3-phosphate <=> Glycerone phosphate (R01015, EC 5.3.1.1). Catalysed by triosephosphate isomerase (TIM): AZOBR_100314.
  myo-Inositol 4-phosphate => myo-Inositol. myo-Inositol 4-phosphate + H2O <=> myo-Inositol + Orthophosphate (R01186, EC 3.1.3.25). Catalysed by myo-inositol-1(or 4)-monophosphatase: suhB.
  D-Glucose 6-phosphate <=> 1D-myo-Inositol 3-phosphate (R07324, EC 5.5.1.4). Catalysed by myo-inositol-1-phosphate synthase: AZOBR_p340020.

Name of this pathway: Inositol phosphate metabolism - Azospirillum baldaniorum Sp245
KEGG pathway abs00562
Class: Metabolism > Carbohydrate metabolism
